Organism: Mycobacterium engbaekii. Proteins placed by automatic annotation (unreviewed entries).

Sub-pathway: 7,8-dihydroneopterin triphosphate from GTP
Step 1 of 1: GTP cyclohydrolase I (EC 3.5.4.16). Genes: folE (AWC02_10875, A0A1X1TPZ1)
  GTP + H2O = 7,8-dihydroneopterin 3'-triphosphate + formate + H(+) [RHEA:17473]

Pathway: 7,8-dihydroneopterin triphosphate biosynthesis (cofactor biosynthesis) in Mycobacterium engbaekii.
